Glycolysis / Gluconeogenesis in Hahella chejuensis KCTC 2396
Subsystem of EMBL GEMs Hahella chejuensis KCTC 2396, a genome-scale metabolic model of Hahella chejuensis KCTC 2396. It holds 14 reactions and 19 genes.
The model file names no subsystems; reactions are grouped by the subsystem or pathway that their identifiers have in BiGG, VMH, KEGG or MetaCyc, so a group may be only a fragment of its pathway.

reaction | equation | compartment | EC | gene rule | PMID
Enolase | D-Glycerate 2-phosphate ⇌ H2O + Phosphoenolpyruvate | cytosol | 4.2.1.11 | WP_011395776.1 | -
Pyruvate kinase | ADP + H+ + Phosphoenolpyruvate → ATP + Pyruvate | cytosol | 2.7.1.40 | WP_011394418.1 | -
Pyruvate dehydrogenase | CoA + NAD+ + Pyruvate → Acetyl-CoA + CO2 + NADH | cytosol | 2.3.1.12 | WP_011395213.1 and WP_011395214.1 and WP_011398505.1 | -
Phosphoenolpyruvate synthase | ATP + H2O + Pyruvate → AMP + 2 H+ + Phosphoenolpyruvate + Phosphate | cytosol | 2.7.9.2 | WP_011396023.1 or WP_011399733.1 | -
Fructose-bisphosphate aldolase | D-Fructose 1,6-bisphosphate ⇌ Dihydroxyacetone phosphate + Glyceraldehyde 3-phosphate | cytosol | 4.1.2.13 | WP_011395469.1 | -
Triose-phosphate isomerase | Dihydroxyacetone phosphate ⇌ Glyceraldehyde 3-phosphate | cytosol | 5.3.1.1 | WP_011395180.1 | -
Fructose 6-phosphate aldolase | D-Fructose 6-phosphate ⇌ Dihydroxyacetone + Glyceraldehyde 3-phosphate | cytosol | 4.1.2 | - | -
Glyceraldehyde-3-phosphate dehydrogenase | Glyceraldehyde 3-phosphate + NAD+ + Phosphate ⇌ 3-Phospho-D-glyceroyl phosphate + H+ + NADH | cytosol | 1.2.1.59 | WP_011394419.1 or WP_011398417.1 or WP_085944398.1 | -
Glyceraldehyde-3-phosphate dehydrogenase (NAD(P)+) (phosphorylating) | 3-Phospho-D-glyceroyl phosphate + H+ + NADPH → Glyceraldehyde 3-phosphate + NADP+ + Phosphate | cytosol | 1.2.1.59 | WP_011398417.1 | -
Phosphoglycerate kinase | 3-Phospho-D-glycerate + ATP ⇌ 3-Phospho-D-glyceroyl phosphate + ADP | cytosol | 2.7.2.3 | WP_011395468.1 | -
Fructose-bisphosphatase | D-Fructose 1,6-bisphosphate + H2O → D-Fructose 6-phosphate + Phosphate | cytosol | 3.1.3.11 | WP_011400143.1 | -
Glucose-6-phosphate isomerase | D-Glucose 6-phosphate ⇌ D-Fructose 6-phosphate | cytosol | 5.3.1.9 | WP_011399969.1 | -
Hexokinase (D-glucose:ATP) | ATP + D-Glucose → ADP + D-Glucose 6-phosphate + H+ | cytosol | 2.7.1.2 | WP_011394421.1 | -
Phosphoglycerate mutase | D-Glycerate 2-phosphate ⇌ 3-Phospho-D-glycerate | cytosol | 5.4.2.12 | WP_011395290.1 or WP_011396914.1 or WP_011400421.1 | -